Organism: Enterococcus hirae ATCC 9790. Proteins placed by automatic annotation (unreviewed entries).

Other members. Genes: EHR_11420 (I6SEW3)

Pathway: 1-deoxy-D-xylulose 5-phosphate biosynthesis (metabolic intermediate biosynthesis) in Enterococcus hirae ATCC 9790.
